One subsystem of EMBL GEMs Thermus islandicus DSM 21543, a genome-scale metabolic model of Thermus islandicus DSM 21543: 5 reactions and 4 genes.
The model file names no subsystems; reactions are grouped by the subsystem or pathway that their identifiers have in BiGG, VMH, KEGG or MetaCyc, so a group may be only a fragment of its pathway.

1. FORAMD, EC 3.5.1.49
   H2O + Formamide => Formate + Ammonium  (cytosol)
   Genes: WP_022797747.1

2. Glyoxalate carboligase, EC 4.1.1.47
   2 Glyoxylate + H+ => CO2 + 2 Hydroxy 3 oxopropanoate  (cytosol)

3. 2 hydroxy 3 oxopropionate reductase  NAD, EC 1.1.1, 1.1.1.60
   (R)-Glycerate + Nicotinamide adenine dinucleotide <=> H+ + Nicotinamide adenine dinucleotide - reduced + 2 Hydroxy 3 oxopropanoate  (cytosol)
   Genes: WP_022798908.1

4. Maltodextrin glucosidase  dextrin
   2 H2O + Dextrin => 2 D-Glucose  (cytosol)
   Genes: WP_022799149.1

5. B phosphoglucomutase, EC 5.4.2.6
   Beta D glucose 6 phosphate <=> Beta D Glucose 1 phosphate  (cytosol)
   Genes: WP_022799086.1

Genes: WP_022797747.1, WP_022798908.1, WP_022799149.1, WP_022799086.1

Subsystem: Carbohydrates and related molecules